Organism: Pisum sativum
Source: MapMan bin assignment (PLAZA 5.0)

Genes assigned to this bin (1):
- Psat1g134760

MapMan bin: Amino acid metabolism > degradation > lysine > piperideine-6-carboxylate dehydrogenase
Identifier: 4.2.4.2
Parent bin: Amino acid metabolism > degradation > lysine
